Organism: Solanum lycopersicum
Source: MapMan bin assignment (MapMan store resource 539)

Genes assigned to this bin (4):
- Solyc06g053620
- LOC101251924 (phosphoenolpyruvate carboxylase kinase 1)
- PPCK1 (phosphoenolpyruvate carboxylase kinase 1)
- LOC101249257 (phosphoenolpyruvate carboxylase kinase 2)

MapMan bin: Protein modification > phosphorylation > CAMK protein kinase superfamily > PEP carboxylase kinase (PPCK)
Identifier: 18.4.5.7
Parent bin: Protein modification > phosphorylation > CAMK protein kinase superfamily
